# Protein export - Candidatus Vallotiella adelgis
KEGG pathway vcv03060
Organism: Candidatus Vallotiella adelgis (Prokaryotes > Bacteria > Betaproteobacteria > Vallotiella)
Genes are placed on KEGG's reference pathway by orthology. The organism may not use every step.
Class: Genetic Information Processing > Folding, sorting and degradation

## Genes
* secY (GJV44_00084): Protein translocase subunit SecY [K03076]
* secE (GJV44_00051): Protein translocase subunit SecE [K03073]
* secG (GJV44_00660): Protein-export membrane protein SecG [K03075]
* secD (GJV44_00416): Protein translocase subunit SecD [K03072]
* secF (GJV44_00415): Protein translocase subunit SecF [K03074]
* yajC (GJV44_00417): Sec translocon accessory complex subunit YajC [K03210]
* yidC (GJV44_00915): Membrane protein insertase YidC [K03217]
* secA (GJV44_00464): Protein translocase subunit SecA [K03070; EC 7.4.2.8]
* ffh (GJV44_00448): Signal recognition particle protein [K03106; EC 3.6.5.4]
* ftsY (GJV44_00823): Signal recognition particle receptor FtsY [K03110]
* lepB (GJV44_00272): Signal peptidase I [K03100; EC 3.4.21.89]
* lspA (GJV44_00379): Lipoprotein signal peptidase [K03101; EC 3.4.23.36]
